Organism: Streptomyces agglomeratus. Proteins placed by automatic annotation (unreviewed entries).

Sub-pathway: D-fructose 6-phosphate from N-acetylneuraminate
Step 5 of 5: glucosamine-6-phosphate deaminase (EC 3.5.99.6). Genes: nagB (AS594_11920, A0A1E5PIN2)
  alpha-D-glucosamine 6-phosphate + H2O = beta-D-fructose 6-phosphate + NH4(+) [RHEA:12172]

Pathway: N-acetylneuraminate degradation (amino-sugar metabolism) in Streptomyces agglomeratus.
